Pentose phosphate pathway in Catonella morbi ATCC 51271

Class: Carbohydrate degradation. Proteins placed by automatic annotation (unreviewed entries).

Sub-pathway: D-glyceraldehyde 3-phosphate and beta-D-fructose 6-phosphate from D-ribose 5-phosphate and D-xylulose 5-phosphate (non-oxidative stage)
Step 2 of 3: transaldolase (EC 2.2.1.2). Genes: tal (GCWU0000282_002824, V2Z507)
  D-sedoheptulose 7-phosphate + D-glyceraldehyde 3-phosphate = D-erythrose 4-phosphate + beta-D-fructose 6-phosphate [RHEA:17053]
